A KEGG organism pathway
Organism: Chryseobacterium manosquense (Prokaryotes > Bacteria > Bacteroidota > Chryseobacterium)
Projected from a reference pathway through KEGG orthologs, so not all of it need apply to this organism.
Only part of this genome's gene assignments is listed here.

Reactions
* 2-Oxo-3-hydroxy-4-phosphobutanoate <=> O-Phospho-4-hydroxy-L-threonine. O-Phospho-4-hydroxy-L-threonine + 2-Oxoglutarate <=> 2-Oxo-3-hydroxy-4-phosphobutanoate + L-Glutamate (R05085, EC 2.6.1.52). Catalysed by phosphoserine aminotransferase: serC (H0S70_03815).
* Pyridoxine phosphate => Pyridoxal phosphate. Pyridoxine phosphate + Oxygen <=> Hydrogen peroxide + Pyridoxal phosphate (R00278, EC 1.4.3.5). Catalysed by pyridoxamine 5'-phosphate oxidase: pdxH (H0S70_06175).
* O-Phospho-4-hydroxy-L-threonine => 4-Hydroxy-L-threonine. O-Phospho-4-hydroxy-L-threonine + H2O <=> 4-Hydroxy-L-threonine + Orthophosphate (R05086, EC 4.2.3.1). Catalysed by threonine synthase: thrC (H0S70_03330).
* Pyridoxine <=> Pyridoxal. Pyridoxine + Oxygen <=> Pyridoxal + Hydrogen peroxide (R01711, EC 1.4.3.5). Catalysed by pyridoxamine 5'-phosphate oxidase: pdxH.
* Pyridoxamine phosphate => Pyridoxal phosphate. Pyridoxamine phosphate + H2O + Oxygen <=> Pyridoxal phosphate + Ammonia + Hydrogen peroxide (R00277, EC 1.4.3.5). Catalysed by pyridoxamine 5'-phosphate oxidase: pdxH.
* Pyridoxamine <=> Pyridoxal. Pyridoxamine + H2O + Oxygen <=> Pyridoxal + Ammonia + Hydrogen peroxide (R01710, EC 1.4.3.5). Catalysed by pyridoxamine 5'-phosphate oxidase: pdxH.

This pathway is Vitamin B6 metabolism - Chryseobacterium manosquense.
KEGG pathway cmaq00750
Class: Metabolism > Metabolism of cofactors and vitamins
